Hydrogen sulfide biosynthesis in Rickenella mellea

Class: Sulfur metabolism. Proteins placed by automatic annotation (unreviewed entries).

Sub-pathway: sulfite from sulfate
Step 1 of 3: sulfate adenylyltransferase (EC 2.7.7.4); adenylyl-sulfate kinase (EC 2.7.1.25). Genes: MET3 (BD410DRAFT_742181, A0A4Y7QDX1)
  sulfate + ATP + H(+) = adenosine 5'-phosphosulfate + diphosphate [RHEA:18133]
  adenosine 5'-phosphosulfate + ATP = 3'-phosphoadenylyl sulfate + ADP + H(+) [RHEA:24152]
Step 2 of 3: adenylyl-sulfate kinase (EC 2.7.1.25). Genes: BD410DRAFT_817002 (A0A4Y7PJN8)
  adenosine 5'-phosphosulfate + ATP = 3'-phosphoadenylyl sulfate + ADP + H(+) [RHEA:24152]
